oxalate degradation VI

Organism: Oryza meridionalis
Source: OmeridionalisCyc enzyme list, placed on PMN pathways by enzyme name (computationally predicted pathway/genome database)

Steps:
1. coenzyme A + oxalate + ATP => oxalyl-CoA + diphosphate + AMP (EC 6.2.1.8; OXALATE--COA-LIGASE-RXN)
   no enzyme is linked to this step in the database
2. H+ + oxalyl-CoA => CO2 + formyl-CoA (EC 4.1.1.8; OXALYL-COA-DECARBOXYLASE-RXN)
   enzyme: oxalyl-CoA decarboxylase, encoded by OMERI01G15940, OMERI08G05880
3. H2O + formyl-CoA => H+ + formate + coenzyme A (EC 3.1.2.10; FORMYL-COA-HYDROLASE-RXN)
   no enzyme is linked to this step in the database
4. formate + NAD+ => CO2 + NADH (EC 1.17.1.9; 1.2.1.2-RXN)
   enzyme: formate dehydrogenase, encoded by OMERI06G16550

Genes (3): OMERI01G15940, OMERI08G05880, OMERI06G16550

Identifier: PWY-7985
Pathway class: Oxalate Degradation
Evidence in the reference record: computational

Summary (from the reference record of this pathway):
Oxalate is the most oxidized two-carbon compound. It is made in high concentrations by some plants and fungi and can reach high micromolar concentrations in soil. Oxalate is toxic to mammals but is metabolized by many bacteria and plants by various pathways. In high concentrations, it causes death in humans and animals because of its corrosive effects, while smaller amounts can cause various pathological disorders, including hyperoxaluria, calcium oxalate stones, pyridoxine deficiency, and even renal failure. In oxalate-accumulating plants, calcium oxalate crystal accumulation occurs in specialized idioblast cells. The crystals are thought to deter herbivore feeding [PMID 16514014] and may also serve a role in regulating free calcium levels [PMID 15862089]. EC 6.2.1.8, oxalate—CoA ligase, the key enzyme in this pathway, was originally reported from extracts of seeds from peas [PMID 13705596, 16655888] and eventually also from lupin, pumpkin and wheat germ [PMID 4288975]. The AAE3 gene that encodes the enzyme in Arabidopsis thaliana was discovered many years later. Assays with several carboxylic and fatty acids yielded very low activity, indicating that the enzyme is highly specific for oxalate. Two mutant strains were shown to have three-fold higher levels of oxalate compared with the wild type and to have reduced and delayed germination, indicating that the enzyme is required in Arabidopsis for oxalate degradation [PMID 22447686]. Studies of the orthologous enzyme from yeast suggested that the enzyme catalyzes the first step in an oxalate degradation pathway. Since no other oxalate degrading enzymes such as EC 4.1.1.2, oxalate decarboxylase, or EC 1.2.3.4, oxalate oxidase, have been found in yeast, the AAE3-dependent pathway of oxalate degradation may be the sole pathway of degrading oxalate to CO2 in yeast [PMID 24291261].
